Organism: Marmota marmota marmota. Proteins placed by automatic annotation (unreviewed entries).

Member: 17beta-estradiol 17-dehydrogenase (EC 1.1.1.62). Genes: HSD17B1 (A0A8C5YYV0)
  17beta-estradiol + NADP(+) = estrone + NADPH + H(+) [RHEA:24616]
  17beta-estradiol + NAD(+) = estrone + NADH + H(+) [RHEA:24612]

Pathway: estrogen biosynthesis (steroid biosynthesis) in Marmota marmota marmota.
